Galactosylcyclitol biosynthesis

Organism: Ficus carica
Source: Plant Reactome R-FCR-1119341; GO: carbohydrate derivative biosynthetic process (GO:1901137)

Inferred computationally, by protein orthology, from the curated rice pathway; names of forms and residue numbers follow that pathway's proteins.

Parent pathway: Secondary metabolism

Steps (the source gives no order):

Reaction 1: D-ononitol+galactinol->D-galactosylononitol+myo-inositol
Equation: D-ononitol + galactinol => D-galactosylononitol + myo-inositol
Compartment: cytosol
Where:
  galactinol = alpha-D-galactosyl-(1->3)-1D-myo-inositol

Reaction 2: D-pinitol+galactinol->galactopinitol A+myo-inositol
Equation: D-pinitol + galactinol => galactopinitol A + myo-inositol
Compartment: cytosol
Enzyme or catalyst: galactosyltransferase family, hexosyltransferase activity (EC 2.4.1)
Where:
  galactosyltransferase family = any of FCD_00011061, FCD_00022326, FCD_00029000

Members (3): FCD_00011061, FCD_00022326, FCD_00029000